Tricarboxylic acid cycle in Flavobacterium magnum

Class: Carbohydrate metabolism. Proteins placed by automatic annotation (unreviewed entries).

Sub-pathway: (S)-malate from fumarate
Step 1 of 1: fumarate hydratase (EC 4.2.1.2). Genes: fumC (HYN48_11155, A0A2S0RHJ4)
  (S)-malate = fumarate + H2O [RHEA:12460]

Sub-pathway: isocitrate from oxaloacetate
Step 1 of 2: citrate synthase (unknown stereospecificity) (EC 2.3.3.16); citrate (Si)-synthase (EC 2.3.3.1). Genes: gltA (HYN48_00435, A0A2S0RC32)
  oxaloacetate + acetyl-CoA + H2O = citrate + CoA + H(+) [RHEA:16845]
Step 2 of 2: aconitate hydratase (EC 4.2.1.3). Genes: HYN48_00090 (A0A2S0RAF8)
  citrate = D-threo-isocitrate [RHEA:10336]

Sub-pathway: succinate from succinyl-CoA (ligase route)
Step 1 of 1: succinate--CoA ligase (ADP-forming) (EC 6.2.1.5); succinate--CoA ligase (GDP-forming) (EC 6.2.1.4). Genes: sucC (HYN48_09100, A0A2S0RF25), sucD (HYN48_10915, A0A2S0RH49)
  succinate + ATP + CoA = succinyl-CoA + ADP + phosphate [RHEA:17661]
  GTP + succinate + CoA = succinyl-CoA + GDP + phosphate [RHEA:22120]
